Organism: Rattus norvegicus (translated from human by orthology)

Regulation collected from pathway and interaction resources:
- Phosphorylation at Ser129 by Prkd1 [SIGNOR; PMID 34010649]; Prkd2 [SIGNOR; PMID 34010649]
- Phosphorylation at Ser146 by Prkd1 [SIGNOR; PMID 34010649]; Prkd2 [SIGNOR; PMID 34010649]

Target: Mff
Identifier: Q4KM98
Protein name: Mitochondrial fission factor